# Do016955.1 targets

Organism: Dichanthelium oligosanthes
Source: PlantRegMap
Method: promoter motif matches that lie in conserved elements or pass the FunTFBS conservation filter

Targets with a functional binding site (FunTFBS) (20):
Do028854.1, Do017830.1, Do028108.1, Do004482.1, Do002361.1, Do002681.1, Do012429.1, Do001957.1, Do027847.1, Do003412.1, Do014078.1, Do010175.1, Do010500.1, Do025578.1, Do007246.1, Do009817.1, Do020539.1, Do019753.1, Do025218.1, Do006103.1

Targets with a motif in a conserved element (103):
Do000249.1, Do000289.1, Do000301.1, Do000366.1, Do001212.1, Do001427.1, Do001553.1, Do001627.1, Do001679.1, Do001806.1, Do002098.1, Do002557.1, Do002705.1, Do002706.1, Do002863.1, Do003195.1, Do003416.1, Do003638.1, Do003739.1, Do004122.1, Do004411.1, Do004448.1, Do004664.1, Do004700.1, Do004766.1,
Do005091.1, Do006109.1, Do006678.1, Do006715.1, Do006721.1, Do007335.1, Do007492.1, Do007541.1, Do007845.1, Do008195.1, Do008528.1, Do008539.1, Do010016.1, Do010236.1, Do010916.1, Do011577.1, Do011851.1, Do012037.1, Do012090.1, Do012511.1, Do012513.1, Do013113.1, Do013396.1, Do013457.1, Do014165.1,
Do014511.1, Do014634.1, Do014684.1, Do014871.1, Do015008.1, Do015009.1, Do015167.1, Do015228.1, Do015284.1, Do015473.1, Do016515.1, Do016559.1, Do016680.1, Do016700.1, Do016776.1, Do017140.1, Do017152.1, Do017390.1, Do017706.1, Do018250.1, Do018262.1, Do018507.1, Do018847.1, Do019025.1, Do019682.1,
Do019725.1, Do019928.1, Do020061.1, Do020447.1, Do020796.1, Do021422.1, Do022953.1, Do023071.1, Do023255.1, Do023490.1, Do023570.1, Do024203.1, Do024205.1, Do025112.1, Do025113.1, Do025425.1, Do026063.1, Do026093.1, Do026124.1, Do026191.1, Do026704.1, Do027002.1, Do027225.1, Do027332.1, Do027653.1,
Do027948.1, Do028672.1, Do028820.1
